L-tryptophan biosynthesis in Saccharopolyspora phatthalungensis

Class: Amino-acid biosynthesis. Proteins placed by automatic annotation (unreviewed entries).

Sub-pathway: L-tryptophan from chorismate
Step 1 of 5: anthranilate synthase (EC 4.1.3.27). Genes: trpE (BJ970_003303, A0A840QB40)
  chorismate + L-glutamine = anthranilate + pyruvate + L-glutamate + H(+) [RHEA:21732]
Step 2 of 5: anthranilate phosphoribosyltransferase (EC 2.4.2.18). Genes: trpD (BJ970_002785, A0A840Q6D4), trpD (BJ970_003742, A0A840QC46)
  N-(5-phospho-beta-D-ribosyl)anthranilate + diphosphate = 5-phospho-alpha-D-ribose 1-diphosphate + anthranilate [RHEA:11768]
Step 3 of 5: phosphoribosylanthranilate isomerase (EC 5.3.1.24). Genes: trpF (BJ970_004766, A0A840Q406)
  N-(5-phospho-beta-D-ribosyl)anthranilate = 1-(2-carboxyphenylamino)-1-deoxy-D-ribulose 5-phosphate [RHEA:21540]
Step 4 of 5: indole-3-glycerol-phosphate synthase (EC 4.1.1.48). Genes: trpC (BJ970_003306, A0A840PZR6), BJ970_004754 (A0A840QBP5)
  1-(2-carboxyphenylamino)-1-deoxy-D-ribulose 5-phosphate + H(+) = (1S,2R)-1-C-(indol-3-yl)glycerol 3-phosphate + CO2 + H2O [RHEA:23476]
Step 5 of 5: tryptophan synthase (EC 4.2.1.20). Genes: trpA (BJ970_004756, A0A840Q3Z7), trpA (BJ970_003308, A0A840Q5A1), trpB (BJ970_004755, A0A840QBP3), trpB (BJ970_003307, A0A840QFB0)
  (1S,2R)-1-C-(indol-3-yl)glycerol 3-phosphate + L-serine = D-glyceraldehyde 3-phosphate + L-tryptophan + H2O [RHEA:10532]
